Pathway: Teichoic acid biosynthesis - Corynebacterium mustelae
KEGG pathway cmv00552
Organism: Corynebacterium mustelae (Prokaryotes > Bacteria > Actinomycetota > Corynebacterium)
Genes are placed on KEGG's reference pathway by orthology. The organism may not use every step.
Class: Metabolism > Glycan biosynthesis and metabolism

Teichoic acids (TAs) are a class of cell surface glycopolymers found in the cell wall of Gram-positive bacteria. They are anionic polymers consisting of glycerol phosphate (GroP) or ribitol phosphate (RboP) repeat units linked by phosphodiester bonds. There are two types of teichoic acids: wall teichoic acid (WTA), which is attached to peptidoglycan by a disaccharide linkage unit, and lipoteichoic acid (LTA), which is attached to the plasma membrane by the Glc-DAG anchor. The repat units of both WTA and LTA may further be modified by glycosyl residues and/or D-alanine esters, generating structural variations.

Reactions
- di-trans,poly-cis-Undecaprenyl diphosphate => di-trans,poly-cis-Undecaprenyl phosphate. di-trans,poly-cis-Undecaprenyl diphosphate + H2O <=> di-trans,poly-cis-Undecaprenyl phosphate + Orthophosphate (R05627, EC 3.6.1.27). Catalysed by undecaprenyl-diphosphatase: uppP (CMUST_08105); undecaprenyl-diphosphatase: CMUST_14245.
- UDP-N-acetyl-D-glucosamine + di-trans,poly-cis-Undecaprenyl phosphate => N-Acetyl-alpha-D-glucosaminyl-diphospho-ditrans,octacis-undecaprenol. UDP-N-acetyl-D-glucosamine + di-trans,poly-cis-Undecaprenyl phosphate <=> N-Acetyl-alpha-D-glucosaminyl-diphospho-ditrans,octacis-undecaprenol + UMP (R12859, EC 2.7.8.33). Catalysed by UDP-GlcNAc:undecaprenyl-phosphate/decaprenyl-phosphate GlcNAc-1-phosphate transferase: wecA (CMUST_06380).
- UDP-D-glucose + 1,2-Diacyl-sn-glycerol => alpha-Glc-DAG. UDP-D-glucose + 1,2-Diacyl-sn-glycerol <=> UDP + alpha-Glc-DAG (R12902, EC 2.4.1.337). Catalysed by 1,2-diacylglycerol 3-alpha-glucosyltransferase: CMUST_00765.
